Mesorhizobium ciceri CC1192
===========================

Carbohydrate-active enzymes of this genome, by CAZy family (locus or protein name [GenBank protein]).
Taxonomy ID: 39645
Lineage: cellular organisms; Bacteria; Pseudomonadati; Pseudomonadota; Alphaproteobacteria; Hyphomicrobiales; Phyllobacteriaceae; Mesorhizobium
Glycoside Hydrolases (GH) in 39 proteins; GlycosylTransferases (GT) in 69 proteins; Polysaccharide Lyases (PL) in 1 proteins; Carbohydrate Esterases (CE) in 5 proteins; Carbohydrate-Binding Modules (CBM) in 6 proteins

GH1
  A4R28_32515 [AMX97912.1]
GH3
  A4R28_09130 [AMX93237.1]
GH4
  A4R28_28995 [AMX96738.1]
  A4R28_28970 [AMX97490.1]
GH5
  A4R28_13690 [AMX94071.1]
  A4R28_20235 [AMX97317.1]
GH13
  A4R28_26400 [AMX96280.1]
  A4R28_02390 [AMX92048.1]
GH15
  A4R28_23110 [AMX95695.1]
GH16
  A4R28_27185 [AMX96414.1]
  A4R28_32750 [AMX97949.1]
GH23
  A4R28_02905 [AMX92139.1]
  A4R28_32175 [AMX97849.1]
  A4R28_20855 [AMX95323.1]
  A4R28_11960 [AMX93767.1]
  A4R28_19850 [AMX95150.1]
  A4R28_16625 [AMX97253.1]
  A4R28_15360 [AMX94363.1]
GH24
  A4R28_11115 [AMX93606.1]
GH25
  A4R28_02920 [AMX92142.1]
  A4R28_05510 [AMX92599.1]
  A4R28_01795 [AMX96985.1]
  A4R28_12005 [AMX93776.1]
GH26
  A4R28_03390 [AMX92231.1]
GH102
  A4R28_24105 [AMX95879.1]
GH103
  A4R28_17265 [AMX97260.1]
  A4R28_12010 [AMX93777.1]
  A4R28_23665 [AMX95797.1]
  A4R28_28125 [AMX96588.1]
GH108
  A4R28_12800 [AMX93917.1]
GH127
  A4R28_14095 [AMX94138.1]
GH144
  A4R28_27020 [AMX96389.1]
GH176
  A4R28_12210 [AMX93812.1]
GHnc
  A4R28_12275 [AMX93823.1]
  A4R28_16965 [AMX94645.1]
GT1
  A4R28_22975 [AMX95672.1]
  A4R28_23005 [AMX95678.1]
GT2
  A4R28_26355 [AMX96271.1]
  A4R28_32710 [AMX98079.1]
  A4R28_27225 [AMX96422.1]
  A4R28_29165 [AMX96770.1]
  A4R28_03405 [AMX92233.1]
  A4R28_28745 [AMX96696.1]
  A4R28_02285 [AMX96990.1]
  A4R28_13360 [AMX94014.1]
  A4R28_27235 [AMX96424.1]
  A4R28_03395 [AMX97007.1]
  A4R28_17510 [AMX94744.1]
  A4R28_22170 [AMX95524.1]
  A4R28_33110 [AMX98010.1]
  A4R28_26350 [AMX96270.1]
  A4R28_30495 [AMX98032.1]
  A4R28_33120 [AMX98012.1]
  A4R28_27230 [AMX96423.1]
  A4R28_26345 [AMX96269.1]
  A4R28_15465 [AMX94382.1]
  A4R28_00300 [AMX91669.1]
  A4R28_19055 [AMX95005.1]
  A4R28_13355 [AMX94013.1]
  A4R28_27175 [AMX96412.1]
GT4
  A4R28_27205 [AMX96418.1]
  A4R28_13685 [AMX94070.1]
  A4R28_13680 [AMX97185.1]
  A4R28_03725 [AMX92288.1]
  A4R28_00325 [AMX91672.1]
  A4R28_30080 [AMX96935.1]
  A4R28_33130 [AMX98087.1]
  A4R28_33105 [AMX98009.1]
  A4R28_30015 [AMX97506.1]
  A4R28_33135 [AMX98013.1]
  A4R28_04805 [AMX92470.1]
  A4R28_32505 [AMX97910.1]
  A4R28_12215 [AMX93813.1]
  A4R28_15805 [AMX94441.1]
GT5
  A4R28_02375 [AMX92045.1]
GT9
  A4R28_13660 [AMX94067.1]
  A4R28_02135 [AMX92004.1]
  A4R28_31890 [AMX97798.1]
  A4R28_15505 [AMX94389.1]
  A4R28_15510 [AMX94390.1]
GT19
  A4R28_07175 [AMX92892.1]
GT20
  A4R28_12205 [AMX93811.1]
GT21
  A4R28_28670 [AMX96683.1]
GT25
  A4R28_27450 [AMX96462.1]
GT25+GT121
  A4R28_02115 [AMX92001.1]
GT26
  A4R28_29175 [AMX96772.1]
GT28
  A4R28_11020 [AMX93587.1]
GT30
  A4R28_04190 [AMX92365.1]
GT35
  A4R28_02360 [AMX92042.1]
GT51
  A4R28_08785 [AMX93178.1]
  A4R28_02625 [AMX92088.1]
  A4R28_12315 [AMX93830.1]
  A4R28_19825 [AMX95145.1]
  A4R28_18120 [AMX94860.1]
GT84+GH189+GH94
  A4R28_04420 [AMX92407.1]
GT114
  A4R28_27010 [AMX96387.1]
GT119
  A4R28_11025 [AMX93588.1]
GT121
  A4R28_02300 [AMX92033.1]
GTnc
  A4R28_33140 [AMX98014.1]
  A4R28_23235 [AMX95719.1]
  A4R28_01665 [AMX91919.1]
GTnc+GT25
  A4R28_30210 [AMX97513.1]
PL38
  A4R28_17345 [AMX94715.1]
CE2
  A4R28_27115 [AMX96400.1]
CE4
  A4R28_26505 [AMX96299.1]
  A4R28_22175 [AMX95525.1]
CE9
  A4R28_24835 [AMX96009.1]
CE11
  A4R28_10985 [AMX93580.1]
CBM48+GH13
  A4R28_02385 [AMX92047.1]
  A4R28_02365 [AMX92043.1]
CBM50
  A4R28_03145 [AMX92184.1]
  A4R28_17225 [AMX94694.1]
  A4R28_26015 [AMX96210.1]
CBM50+CBM50
  A4R28_09085 [AMX93229.1]